Inorganic Ion Transport and Metabolism in Apibacter mensalis R 53146
Subsystem of EMBL GEMs Apibacter mensalis R 53146, a genome-scale metabolic model of Apibacter mensalis R 53146. It holds 20 reactions and 9 genes.
The model file names no subsystems; reactions are grouped by the subsystem or pathway that their identifiers have in BiGG, VMH, KEGG or MetaCyc, so a group may be only a fragment of its pathway.

1. Chloride transport out via proton antiport (2:1) (periplasm) (CLt3_2pp)
   H+ [cytosol] + 2 Chloride [periplasm] → 2 Chloride [cytosol] + H+ [periplasm]

2. Cobalt (Co+2) transport out via proton antiport (periplasm) (COBALT2t3pp)
   Co2+ [cytosol] + H+ [periplasm] → H+ [cytosol] + Co2+ [periplasm]
   Genes: WP_055424741.1

3. Copper transport in via permease (no H+) (CU2tpp)
   Cu2+ [periplasm] → Cu2+ [cytosol]

4. Potassium transport in via proton symport (periplasm) (Kt2pp)
   H+ [periplasm] + Potassium [periplasm] → H+ [cytosol] + Potassium [cytosol]
   Genes: WP_055425165.1

5. Magnesium (Mg+2) ABC transporter (ubtake, periplasm) (MG2uabcpp), EC 3.6.3.2
   ATP [cytosol] + H2O [cytosol] + Magnesium [periplasm] → ADP [cytosol] + H+ [cytosol] + Magnesium [cytosol] + Phosphate [cytosol]
   Genes: WP_055425111.1

6. Manganese (Mn+2) transport out via proton antiport (periplasm) (MN2t3pp)
   Mn2+ [cytosol] + H+ [periplasm] → H+ [cytosol] + Mn2+ [periplasm]
   Genes: WP_055424741.1

7. Sodium proton antiporter (H:NA is 2) (periplasm) (NAt3_2pp)
   Sodium [cytosol] + 2 H+ [periplasm] → 2 H+ [cytosol] + Sodium [periplasm]
   Genes: WP_055424647.1

8. Sodium transport out via proton antiport (cytoplasm to periplasm) (NAt3pp)
   Sodium [cytosol] + H+ [periplasm] → H+ [cytosol] + Sodium [periplasm]
   Genes: WP_055425234.1

9. Ammonia reversible transport (periplasm) (NH4tpp)
   Ammonium [periplasm] ⇌ Ammonium [cytosol]
   Genes: none (spontaneous)

10. Nickle (Ni+2) transport out via proton antiport (periplasm) (NI2t3pp)
   Nickel [cytosol] + H+ [periplasm] → H+ [cytosol] + Nickel [periplasm]
   Genes: WP_055424741.1

11. Nitrate transport in via nitrite antiport (periplasm) (NO3t7pp)
   Nitrite [cytosol] + Nitrate [periplasm] → Nitrate [cytosol] + Nitrite [periplasm]
   Genes: WP_055426232.1

12. Phosphate reversible transport via symport (periplasm) (PIt2rpp)
   H+ [periplasm] + Phosphate [periplasm] ⇌ H+ [cytosol] + Phosphate [cytosol]
   Genes: WP_055424572.1

13. Sulfate transport in via proton symport (periplasm to cytoplasm) (SO4t2pp)
   H+ [periplasm] + Sulfate [periplasm] → H+ [cytosol] + Sulfate [cytosol]

14. Cadmium (Cd+2) transport out via proton antiport (periplasm) (CD2t3pp)
   Cadmium [cytosol] + H+ [periplasm] → H+ [cytosol] + Cadmium [periplasm]
   Genes: WP_055424741.1

15. Cadmium (+2) transport in via permease (no H+) (CD2tpp)
   Cadmium [periplasm] → Cadmium [cytosol]

16. Iron (II) transport via ABC system (periplasm) (FE2abcpp)
   ATP [cytosol] + H2O [cytosol] + Fe2+ [periplasm] → ADP [cytosol] + Fe2+ [cytosol] + H+ [cytosol] + Phosphate [cytosol]
   Genes: WP_055425454.1

17. Iron (Fe+2) transport out via proton antiport (periplasm) (FE2t3pp)
   Fe2+ [cytosol] + H+ [periplasm] → H+ [cytosol] + Fe2+ [periplasm]
   Genes: WP_055424741.1

18. Zinc (Zn+2) ABC transporter, efflux (periplasm) (ZN2abcpp), EC 3.6.3.5
   ATP [cytosol] + H2O [cytosol] + Zinc [cytosol] → ADP [cytosol] + H+ [cytosol] + Phosphate [cytosol] + Zinc [periplasm]
   Genes: WP_055424782.1

19. Zinc transport in via permease (no H+) (ZN2tpp)
   Zinc [periplasm] → Zinc [cytosol]

20. Zinc (Zn+2) transport out via proton antiport (periplasm) (ZN2t3pp)
   Zinc [cytosol] + H+ [periplasm] → H+ [cytosol] + Zinc [periplasm]
   Genes: WP_055424741.1